# Bacterial chemotaxis - Peteryoungia desertarenae
KEGG pathway pdes02030
Organism: Peteryoungia desertarenae (Prokaryotes > Bacteria > Alphaproteobacteria > Peteryoungia)
The steps and any description are KEGG's general ones. This genome's genes are matched to them by orthology.
Only part of this genome's gene assignments is listed here.
Class: Cellular Processes > Cell motility

[Interactions and regulation (reference wiring, genes placed by orthology)]
- FE840_007175 [cheA] activates FE840_006695 [cheY] group (FE840_006695 [cheY], FE840_007170 [cheY], FE840_007195 [cheY], FE840_017040 [cheY], FE840_020125 [cheY]) and FE840_007190 [cheB] by phosphorylation.
- FE840_007190 [cheB] activates and inhibits FE840_000230 [mcp] group (FE840_000230 [mcp], FE840_002510 [mcp], FE840_003170 [mcp], FE840_005895 [mcp], FE840_005900 [mcp], FE840_006505 [mcp], FE840_006520 [mcp], FE840_006525 [mcp], FE840_007160 [mcp], FE840_007560 [mcp], FE840_007570 [mcp], FE840_008435 [mcp], FE840_008650 [mcp], FE840_008675 [mcp], FE840_008760 [mcp], FE840_009305 [mcp], FE840_009330 [mcp], FE840_009490 [mcp], FE840_009660 [mcp], FE840_009860 [mcp], FE840_010885 [mcp], FE840_010950 [mcp], FE840_013830 [mcp], FE840_015445 [mcp], FE840_015695 [mcp], FE840_015980 [mcp], FE840_016170 [mcp], FE840_016555 [mcp], FE840_016630 [mcp], FE840_017270 [mcp], FE840_017395 [mcp], FE840_018250 [mcp]) by demethylation.
- FE840_000230 [mcp] group activates the complex of FE840_003175 [cheW] group (FE840_003175 [cheW], FE840_007180 [cheW], FE840_009975 [cheW], FE840_013080 [cheW], FE840_015450 [cheW]) + FE840_007175 [cheA].
- FE840_006695 [cheY] group acts indirectly on the complex of fliN + FE840_007245 [fliM] + fliG.
- The complex of fliN + FE840_007245 [fliM] + fliG acts indirectly on the complex of motA + FE840_000055 [motB]/FE840_007365 [motB].
- cheD activates FE840_000230 [mcp] group.
- FE840_007185 [cheR] activates and inhibits FE840_000230 [mcp] group by methylation.
- FE840_007165 [cheX] inhibits FE840_006695 [cheY] group by dephosphorylation.
- fliN inhibits FE840_006695 [cheY] group by dephosphorylation.
- D-Ribose activates FE840_003800 [rbsB] group (FE840_003800 [rbsB], FE840_019835 [rbsB], FE840_019855 [rbsB], FE840_019970 [rbsB]).

[Genes]
- FE840_007185: protein-glutamate O-methyltransferase [K00575; EC 2.1.1.80]
- fliG (FE840_007235): flagellar motor switch protein FliG [K02410]
- FE840_007245: flagellar motor switch protein FliM [K02416]
- fliN (FE840_007240): flagellar motor switch protein FliN [K02417]
- motA (FE840_007250): flagellar motor stator protein MotA [K02556]
- FE840_000055: peptidoglycan -binding protein [K02557]
- FE840_007365: MotB family protein [K02557]
- FE840_000230: methyl-accepting chemotaxis protein [K03406]
- FE840_002510: HAMP domain-containing protein [K03406]
- FE840_003170: PAS domain-containing methyl-accepting chemotaxis protein [K03406]
- FE840_005895: PAS domain-containing methyl-accepting chemotaxis protein [K03406]
- FE840_005900: globin-coupled sensor protein [K03406]
- FE840_006505: HAMP domain-containing protein [K03406]
- FE840_006520: globin-coupled sensor protein [K03406]
- FE840_006525: globin-coupled sensor protein [K03406]
- FE840_007160: globin-coupled sensor protein [K03406]
- FE840_007560: HAMP domain-containing protein [K03406]
- FE840_007570: methyl-accepting chemotaxis protein [K03406]
- FE840_008435: cache domain-containing protein [K03406]
- FE840_008650: methyl-accepting chemotaxis protein [K03406]
- FE840_008675: HAMP domain-containing protein [K03406]
- FE840_008760: PAS domain-containing methyl-accepting chemotaxis protein [K03406]
- FE840_009305: PAS domain S-box protein [K03406]
- FE840_009330: HAMP domain-containing protein [K03406]
- FE840_009490: methyl-accepting chemotaxis protein [K03406]
- FE840_009660: HAMP domain-containing protein [K03406]
- FE840_009860: methyl-accepting chemotaxis protein [K03406]
- FE840_010885: nitrate- and nitrite sensing domain-containing protein [K03406]
- FE840_010950: methyl-accepting chemotaxis protein [K03406]
- FE840_013830: cache domain-containing protein [K03406]
- FE840_015445: HAMP domain-containing protein [K03406]
- FE840_015695: HAMP domain-containing protein [K03406]
- FE840_015980: methyl-accepting chemotaxis protein [K03406]
- FE840_016170: methyl-accepting chemotaxis protein [K03406]
- FE840_016555: HAMP domain-containing protein [K03406]
- FE840_016630: methyl-accepting chemotaxis protein [K03406]
- FE840_017270: methyl-accepting chemotaxis protein [K03406]
- FE840_017395: methyl-accepting chemotaxis protein [K03406]
- FE840_018250: methyl-accepting chemotaxis protein [K03406]
- FE840_007175: chemotaxis protein CheA [K03407; EC 2.7.13.3]
- FE840_003175: purine-binding chemotaxis protein CheW [K03408]
- FE840_007180: chemotaxis protein CheW [K03408]
- FE840_009975: purine-binding chemotaxis protein CheW [K03408]
- FE840_013080: purine-binding chemotaxis protein CheW [K03408]
- FE840_015450: purine-binding chemotaxis protein CheW [K03408]
- FE840_007165: STAS domain-containing protein [K03409]
- cheD (FE840_007200): chemoreceptor glutamine deamidase CheD [K03411; EC 3.5.1.44]
- FE840_007190: chemotaxis response regulator protein-glutamate methylesterase [K03412; EC 3.1.1.61, 3.5.1.44]
- FE840_006695: response regulator [K03413]
- FE840_007170: response regulator [K03413]
- FE840_007195: response regulator [K03413]
- FE840_017040: response regulator [K03413]
- FE840_020125: response regulator [K03413]
- FE840_003800: ABC transporter substrate-binding protein [K10439]
- FE840_019835: substrate-binding domain-containing protein [K10439]
- FE840_019855: substrate-binding domain-containing protein [K10439]
- FE840_019970: substrate-binding domain-containing protein [K10439]
